Organism: Certhia brachydactyla. Proteins placed by automatic annotation (unreviewed entries).

Other members. Genes: Oxct1 (CERBRA_R10507, A0A7L1W8P0)

Pathway: succinyl-CoA degradation (ketone metabolism) in Certhia brachydactyla.
